Tricarboxylic acid cycle in Algoriphagus iocasae

Class: Carbohydrate metabolism. Proteins placed by automatic annotation (unreviewed entries).

Sub-pathway: (S)-malate from fumarate
Step 1 of 1: fumarate hydratase (EC 4.2.1.2). Genes: fumC (FHS59_002408, A0A841MHD0)
  (S)-malate = fumarate + H2O [RHEA:12460]

Sub-pathway: isocitrate from oxaloacetate
Step 1 of 2: citrate synthase (unknown stereospecificity) (EC 2.3.3.16); citrate (Si)-synthase (EC 2.3.3.1). Genes: FHS59_003354 (A0A841N0H1)
  oxaloacetate + acetyl-CoA + H2O = citrate + CoA + H(+) [RHEA:16845]
Step 2 of 2: aconitate hydratase (EC 4.2.1.3). Genes: FHS59_003093 (A0A841MJ86), FHS59_000839 (A0A841MK67)
  citrate = D-threo-isocitrate [RHEA:10336]

Sub-pathway: succinate from succinyl-CoA (ligase route)
Step 1 of 1: succinate--CoA ligase (ADP-forming) (EC 6.2.1.5); succinate--CoA ligase (GDP-forming) (EC 6.2.1.4). Genes: sucD (FHS59_000232, A0A841MGK2), sucC (FHS59_003661, A0A841MZF0)
  succinate + ATP + CoA = succinyl-CoA + ADP + phosphate [RHEA:17661]
  GTP + succinate + CoA = succinyl-CoA + GDP + phosphate [RHEA:22120]
